Pentose phosphate pathway in Flavivirga eckloniae

Class: Carbohydrate degradation. Proteins placed by automatic annotation (unreviewed entries).

Sub-pathway: D-glyceraldehyde 3-phosphate and beta-D-fructose 6-phosphate from D-ribose 5-phosphate and D-xylulose 5-phosphate (non-oxidative stage)
Step 2 of 3: transaldolase (EC 2.2.1.2). Genes: fsa (C1H87_03915, A0A2K9PLG1), fsa (C1H87_16290, A0A2K9PSY5)
  D-sedoheptulose 7-phosphate + D-glyceraldehyde 3-phosphate = D-erythrose 4-phosphate + beta-D-fructose 6-phosphate [RHEA:17053]
